MapMan bin: Coenzyme metabolism > iron-sulfur cluster assembly machinery > mitochondrial ISC system > assembly phase > frataxin
Species: Eucalyptus grandis
Database: MapMan bin assignment (PLAZA 5.0)
Identifier: 7.11.2.1.3
Parent bin: Coenzyme metabolism > iron-sulfur cluster assembly machinery > mitochondrial ISC system > assembly phase

Genes assigned to this bin (1):
- LOC104424829 (frataxin, mitochondrial)
